Organism: Yoonia tamlensis. Proteins placed by automatic annotation (unreviewed entries).

Sub-pathway: FAD from FMN
Step 1 of 1: FAD synthase (EC 2.7.7.2); riboflavin kinase (EC 2.7.1.26). Genes: SAMN04488005_2906 (A0A1I6HPL0)
  FMN + ATP + H(+) = FAD + diphosphate [RHEA:17237]
  riboflavin + ATP = FMN + ADP + H(+) [RHEA:14357]

Pathway: FAD biosynthesis (cofactor biosynthesis) in Yoonia tamlensis.
